Toluene degradation - Limnobaculum parvum
KEGG pathway lpv00623
Organism: Limnobaculum parvum (Prokaryotes > Bacteria > Enterobacteria > Limnobaculum)
The steps and any description are KEGG's general ones. This genome's genes are matched to them by orthology.
Class: Metabolism > Xenobiotics biodegradation and metabolism

## Reactions
3-Chloro-2-methyldienelactone => 3-Chloro-2-methylmaleylacetate. 3-Chloro-2-methyldienelactone + H2O <=> 3-Chloro-2-methylmaleylacetate (R09220, EC 3.1.1.45). Catalysed by carboxymethylenebutenolidase: HYN51_03820.
2-Chloro-5-methyl-cis-dienelactone => 2-Chloro-5-methylmaleylacetate. 2-Chloro-5-methyl-cis-dienelactone + H2O <=> 2-Chloro-5-methylmaleylacetate (R09222, EC 3.1.1.45). Catalysed by carboxymethylenebutenolidase: HYN51_03820.
